DNA damage response > homologous recombination repair (HR) > Smc5-Smc6 complex > NSE1-NSE3-NSE4 subcomplex > component NSE3
Eragrostis curvula, MapMan bin assignment (PLAZA 5.0)

Identifier: 14.3.6.2.3
Parent bin: DNA damage response > homologous recombination repair (HR) > Smc5-Smc6 complex > NSE1-NSE3-NSE4 subcomplex

Genes assigned to this bin (2):
- EJB05_14884
- EJB05_50377
